Target: Tns3
Organism: Mus musculus (translated from human by orthology)
Identifier: Q5SSZ5
Protein name: Tensin-3

Regulation collected from pathway and interaction resources:
Erbb2 (Receptor tyrosine-protein kinase erbB-2) acts on Tns3 [DOMINO, HINT, PhosphoPoint, SPIKE; PMID 16273093, 22973453]
Erbb3 (Receptor tyrosine-protein kinase erbB-3) acts on Tns3 [DOMINO, HINT, PhosphoPoint, SPIKE; PMID 16273093, 22973453]
Src (Proto-oncogene tyrosine-protein kinase Src) activates Tns3 [PhosphoSite, SIGNOR, iPTMnet; PMID 19732724]
Ar (Androgen receptor) regulates transcription of Tns3 [ARACNe-GTEx, HTRIdb, ReMap, DoRothEA confidence C; PMID 20610535]
Egr1 (Early growth response protein 1) regulates transcription of Tns3 [PAZAR, ReMap, DoRothEA confidence B; PMID 20690147]
Esr1 (Estrogen receptor) regulates transcription of Tns3 [HTRIdb, PAZAR, ReMap, DoRothEA confidence B; PMID 18414489]
Hif1a (Hypoxia-inducible factor 1-alpha) regulates transcription of Tns3 [HTRIdb, PAZAR, ReMap, DoRothEA confidence B; PMID 19828020]
Phosphorylation at Tyr1168 by Src [SIGNOR; PMID 19732724]
Phosphorylation at Tyr1201 by Src [SIGNOR; PMID 19732724]
Phosphorylation at Tyr1251 by Src [SIGNOR; PMID 19732724]
Binding partners, no direction known: Bcar1 [HINT, SPIKE; PMID 15140944, 19732724]; Egfr [HINT, IntAct, Lit-BM-17; PMID 15140944, 22973453, 24658140, 25402006, 31980649]; Ptk2 [HINT, Lit-BM-17, SPIKE; PMID 15140944, 19732724]